Sec pathway in Picrophilus oshimae DSM 9789 DSM 9790

Genome GCF_000008265.1 (Thermoplasmatota); 4 of 9 orthologous groups present.

- SecY, Preprotein translocase subunit SecY (COG0201): PTO_RS03510 (WP_011177464.1, 587 aa)
- Srp, Signal recognition particle GTPase Srp/Ffh (COG0541): PTO_RS04740 (WP_011177696.1, 456 aa)
- FtsY, Signal recognition particle GTPase FtsY (COG0552): PTO_RS07890 (WP_011178317.1, 315 aa)
- Oxa1, Archaeal membrane insertase Oxa1/YidC (COG1422): PTO_RS03520 (WP_011177466.1, 228 aa)
Not found in this genome: SecA (COG0653), SecB (COG1952), SecE (COG0690), SecG (COG1314), YidC (COG0706)
